Organism: Rhodohalobacter mucosus. Proteins placed by automatic annotation (unreviewed entries).

Sub-pathway: (S)-tetrahydrodipicolinate from L-aspartate
Step 1 of 4: aspartate kinase (EC 2.7.2.4). Genes: DDZ15_10415 (A0A316TV42)
  L-aspartate + ATP = 4-phospho-L-aspartate + ADP [RHEA:23776]
Step 1 of 4: aspartate kinase (EC 2.7.2.4); homoserine dehydrogenase (EC 1.1.1.3). Genes: DDZ15_00315 (A0A316TXQ8)
  L-aspartate + ATP = 4-phospho-L-aspartate + ADP [RHEA:23776]
  L-homoserine + NADP(+) = L-aspartate 4-semialdehyde + NADPH + H(+) [RHEA:15761]
  L-homoserine + NAD(+) = L-aspartate 4-semialdehyde + NADH + H(+) [RHEA:15757]
Step 3 of 4: 4-hydroxy-tetrahydrodipicolinate synthase (EC 4.3.3.7). Genes: dapA (DDZ15_10425, A0A316U0K7)
  L-aspartate 4-semialdehyde + pyruvate = (2S,4S)-4-hydroxy-2,3,4,5-tetrahydrodipicolinate + H2O + H(+) [RHEA:34171]

Sub-pathway: DL-2,6-diaminopimelate from LL-2,6-diaminopimelate
Step 1 of 1: diaminopimelate epimerase (EC 5.1.1.7). Genes: dapF (DDZ15_05530, A0A316TX94)
  (2S,6S)-2,6-diaminopimelate = meso-2,6-diaminopimelate [RHEA:15393]

Sub-pathway: L-lysine from DL-2,6-diaminopimelate
Step 1 of 1: diaminopimelate decarboxylase (EC 4.1.1.20). Genes: lysA (DDZ15_10315, A0A316TST0)
  meso-2,6-diaminopimelate + H(+) = L-lysine + CO2 [RHEA:15101]

Pathway: L-lysine biosynthesis via DAP pathway (amino-acid biosynthesis) in Rhodohalobacter mucosus.
